A KEGG organism pathway
Organism: Legionella micdadei (Prokaryotes > Bacteria > other Gammaproteobacteria > Legionella)
The steps and any description are KEGG's general ones. This genome's genes are matched to them by orthology.

Genes:
* LMI_2537: 5-formyltetrahydrofolate cyclo-ligase [K01934; EC 6.3.3.2]
* dhfrIII (LMI_2867): Dihydrofolate reductase type 3 [K00287; EC 1.5.1.3]
* glyA (LMI_2440): Serine hydroxymethyltransferase [K00600; EC 2.1.2.1]
* thyA (LMI_0129): Thymidylate synthase [K00560; EC 2.1.1.45]

The pathway described above: Folate transport and metabolism - Legionella micdadei
KEGG pathway tmc04981
Class: Organismal Systems > Digestive system
